Glycerophospholipid metabolism in Neisseria sicca ATCC 29256

Class: Membrane lipid metabolism. Proteins placed by automatic annotation (unreviewed entries).

Member: glycerol-3-phosphate dehydrogenase [NAD(P)(+)] (EC 1.1.1.94); glycerol-3-phosphate dehydrogenase (NAD(+)) (EC 1.1.1.8). Genes: gpsA (NEISICOT_01067, C6M3T6)
  sn-glycerol 3-phosphate + NAD(+) = dihydroxyacetone phosphate + NADH + H(+) [RHEA:11092]
  sn-glycerol 3-phosphate + NADP(+) = dihydroxyacetone phosphate + NADPH + H(+) [RHEA:11096]
